# RNA processing > RNA 3'-end processing > mRNA polyadenylation > Cleavage Factor I (CF-Im) complex > component CPFS5/CFIm25

Organism: Cucumis sativus L.
Source: MapMan bin assignment (PLAZA 5.0)

Genes assigned to this bin (2):
- CsaV3_2G001320
- CsaV3_3G009050

Identifier: 16.3.1.4.1
Parent bin: RNA processing > RNA 3'-end processing > mRNA polyadenylation > Cleavage Factor I (CF-Im) complex
